A KEGG organism pathway
Organism: Mycoplasma aquilae (Prokaryotes > Bacteria > Mycoplasmatota > Mycoplasma)
Genes are placed on KEGG's reference pathway by orthology. The organism may not use every step.
Only part of this genome's gene assignments is listed here.

[Reactions]
D-Ribulose 5-phosphate <=> D-Ribose 5-phosphate. D-Ribose 5-phosphate <=> D-Ribulose 5-phosphate (R01056, EC 5.3.1.6). Catalysed by ribose 5-phosphate isomerase B: ACM0IS_03015.
D-Fructose 1,6-bisphosphate <=> D-Glyceraldehyde 3-phosphate. D-Fructose 1,6-bisphosphate <=> Glycerone phosphate + D-Glyceraldehyde 3-phosphate (R01068, EC 4.1.2.13). Catalysed by fructose-bisphosphate aldolase, class II: fba (ACM0IS_03185).

Name of this pathway: Pentose phosphate pathway - Mycoplasma aquilae
KEGG pathway maql00030
Class: Metabolism > Carbohydrate metabolism
